AGORA2 Kluyvera cryocrescens NBRC 102467: Others
Organism: Kluyvera cryocrescens NBRC 102467
5 reactions and 7 genes.
Reactions are grouped by the subsystem they have in other AGORA2 strains.

1. Choline-TMA lyase (CHOLTMAL), EC 4.3.99.4
   Choline -> Acetaldehyde + trimethylamine  (cytoplasm)

2. 2,3-dihydroxybenzoate adenylate synthase (DHBS), EC 2.7.7.58
   2,3-Dihydroxybenzoate + ATP + proton -> (2,3-Dihydroxybenzoyl)adenylate + Diphosphate  (cytoplasm)
   Genes: entE
   MetaNetX MNXR1543

3. Malonate decarboxylase (MALDC), EC 4.1.1.89
   Malonate + proton -> Acetate + Carbon dioxide  (cytoplasm)
   Genes: unknown genes and mdcA and unknown gene and KCR01S_RS09715 and mdcC and mdcE
   MetaNetX MNXR8903

4. NADPH protein-disulfide oxidoreductase (PRODTHLOX)
   Nicotinamide adenine dinucleotide phosphate + Protein dithiol <-> proton + Nicotinamide adenine dinucleotide phosphate - reduced + Protein disulfide  (cytoplasm)
   Genes: KCR01S_RS22590
   MetaNetX MNXR7442

5. Peptide-methionine thioredoxin-disulfide S-oxidoreductase (TRDOXOX)
   Water + Peptide-L-methionine + Oxidized thioredoxin <-> Peptide-L-methionine (R)-S-oxide + Reduced thioredoxin  (cytoplasm)
   Genes: msrB
   MetaNetX MNXR85179